A KEGG organism pathway
Organism: Mycoplasmopsis anatis (Prokaryotes > Bacteria > Mycoplasmatota > Mycoplasmopsis)
The steps and any description are KEGG's general ones. This genome's genes are matched to them by orthology.
Only part of this genome's gene assignments is listed here.

## Reactions
- Tetrahydrofolate <=> 5,10-Methylenetetrahydrofolate. 5,10-Methylenetetrahydrofolate + Glycine + H2O <=> Tetrahydrofolate + L-Serine (R00945, EC 2.1.2.1). Catalysed by glycine hydroxymethyltransferase: glyA (DP067_00760).
- L-Methionine => S-Adenosyl-L-methionine. Orthophosphate + Diphosphate + S-Adenosyl-L-methionine <=> ATP + L-Methionine + H2O (R00177, EC 2.5.1.6). Catalysed by S-adenosylmethionine synthetase: DP067_00700.

## Other genes on the map
- lpdA (DP067_04060): dihydrolipoyl dehydrogenase [K00382; EC 1.8.1.4]

This pathway is One carbon pool by folate - Mycoplasmopsis anatis.
KEGG pathway mani00670
Class: Metabolism > Metabolism of cofactors and vitamins
